EMBL GEMs Rhizobium alamii YR540: Aromatic Acid Breakdown
Organism: Rhizobium alamii YR540
3 reactions and 5 genes.
The model file names no subsystems; reactions are grouped by the subsystem or pathway that their identifiers have in BiGG, VMH, KEGG or MetaCyc, so a group may be only a fragment of its pathway.

1. HPA permease
   H+ [periplasm] + 3 Hydroxyphenylacetic acid [periplasm] → H+ [cytosol] + 3 Hydroxyphenylacetic acid [cytosol]
   Genes: WP_037097303.1 or WP_037099736.1

2. HPA monooxygenase, EC 1.14.14.9
   H+ + NADH + O2 + 3 Hydroxyphenylacetic acid → H2O + NAD+ + 3-4-Dihydroxyphenylacetate  (cytosol)
   Genes: WP_037097499.1 and WP_037097503.1

3. Phenylacetic acid transport via outer membrane porin
   Phenylacetic acid [extracellular space] ⇌ Phenylacetic acid [periplasm]
   Genes: WP_051941999.1